EMBL GEMs Clostridium tepidiprofundi DSM 19306: PHAs Metabolism
Organism: Clostridium tepidiprofundi DSM 19306
4 reactions.
The model file names no subsystems; reactions are grouped by the subsystem or pathway that their identifiers have in BiGG, VMH, KEGG or MetaCyc, so a group may be only a fragment of its pathway.

reaction | equation | compartment | EC | gene rule | PMID
3HAACOAT100: 3 Hydroxyacyl ACPCoA Transacylase | (R)-3-Hydroxydecanoyl-[acyl-carrier protein] + CoA ⇌ Acyl carrier protein + (R)-Hydroxydecanoyl-CoA | cytosol | - | - | -
3HAACOAT120: 3 Hydroxyacyl ACPCoA Transacylase | (R)-3-Hydroxydodecanoyl-[acyl-carrier protein] + CoA ⇌ Acyl carrier protein + (R)-3-Hydroxydodecanoyl-CoA | cytosol | - | - | -
RHACOAR120: R  Hydroxyacyl CoANADP oxidoreductase | 3-Oxododecanoyl-CoA + H+ + NADPH ⇌ NADP+ + (R)-3-Hydroxydodecanoyl-CoA | cytosol | - | - | -
RHACOAR100: 3R  3 Hydroxyacyl CoANADP oxidoreductase | 3-Oxodecanoyl-CoA + H+ + NADPH ⇌ NADP+ + (R)-Hydroxydecanoyl-CoA | cytosol | 1.1.1.36 | - | -